Organism: Micromonospora sagamiensis. Proteins placed by automatic annotation (unreviewed entries).

Sub-pathway: L-glutamate 5-semialdehyde from L-glutamate
Step 1 of 2: glutamate 5-kinase (EC 2.7.2.11). Genes: proB (JD81_00498, A0A562W9Y9)
  L-glutamate + ATP = L-glutamyl 5-phosphate + ADP [RHEA:14877]
Step 2 of 2: glutamate-5-semialdehyde dehydrogenase (EC 1.2.1.41). Genes: proA (JD81_00497, A0A562WA66)
  L-glutamate 5-semialdehyde + phosphate + NADP(+) = L-glutamyl 5-phosphate + NADPH + H(+) [RHEA:19541]

Sub-pathway: L-proline from L-glutamate 5-semialdehyde
Step 1 of 1: pyrroline-5-carboxylate reductase (EC 1.5.1.2). Genes: proC (JD81_01599, A0A562WD12)
  L-proline + NAD(+) = (S)-1-pyrroline-5-carboxylate + NADH + 2 H(+) [RHEA:14105]
  L-proline + NADP(+) = (S)-1-pyrroline-5-carboxylate + NADPH + 2 H(+) [RHEA:14109]

Not placed at a step:
Other members. Genes: JD81_00877 (A0A562WB63)

Pathway: L-proline biosynthesis (amino-acid biosynthesis) in Micromonospora sagamiensis.
